Pathway: Polycomb repressive complex - Gymnodraco acuticeps
KEGG pathway gacu03083
Organism: Gymnodraco acuticeps (Eukaryotes > Animals > Fishes > other Teleostei)
Projected from a reference pathway through KEGG orthologs, so not all of it need apply to this organism.
Class: Genetic Information Processing > Chromosome

## Genes
skp1 (117540209): S-phase kinase-associated protein 1 isoform X1 [K03094]
csnk2b (117542595): casein kinase II subunit beta [K03115]
117553928: casein kinase II subunit beta [K03115]
max (117549220): protein max isoform X1 [K04453]
117550122: protein max-like [K04453]
ep300b (117534559): LOW QUALITY PROTEIN: histone acetyltransferase p300 [K04498; EC 2.3.1.48]
ep300a (117536236): LOW QUALITY PROTEIN: histone acetyltransferase p300 [K04498; EC 2.3.1.48]
crebbpb (117548406): CREB binding protein b isoform X1 [K04498; EC 2.3.1.48]
crebbpa (117561595): LOW QUALITY PROTEIN: CREB-binding protein [K04498; EC 2.3.1.48]
117544580: transcription factor Dp-1-like [K04683]
117533379: histone deacetylase 1/2 [K06067; EC 3.5.1.98]
117549992: histone deacetylase 1/2 [K06067; EC 3.5.1.98]
ube2d2 (117534707): ubiquitin-conjugating enzyme E2 D2 [K06689; EC 2.3.2.23]
117535335: ubiquitin-conjugating enzyme E2-17 kDa-like isoform X1 [K06689; EC 2.3.2.23]
117558874: ubiquitin-conjugating enzyme E2 D2-like isoform X1 [K06689; EC 2.3.2.23]
ube2d1b (117560319): ubiquitin-conjugating enzyme E2 D1b [K06689; EC 2.3.2.23]
117560786: ubiquitin-conjugating enzyme E2 D4-like [K06689; EC 2.3.2.23]
ube2d4 (117561094): ubiquitin-conjugating enzyme E2 D4 [K06689; EC 2.3.2.23]
bap1 (117548223): ubiquitin carboxyl-terminal hydrolase BAP1 isoform X1 [K08588; EC 3.4.19.12]
yy1a (117549824): transcriptional repressor protein YY1a [K09201]
yy1b (117554326): transcriptional repressor protein YY1b isoform X1 [K09201]
e2f6 (117551481): transcription factor E2F2 isoform X1 [K09390]
foxk2 (117539861): forkhead box protein K2 [K09404]
117540964: LOW QUALITY PROTEIN: forkhead box protein K2-like [K09404]
foxk1 (117556155): forkhead box protein K1 isoform X1 [K09404]
ogt.1 (117556947): protein O-GlcNAc transferase [K09667; EC 2.4.1.255]
kdm2ba (117543868): lysine (K)-specific demethylase 2Ba isoform X1 [K10276; EC 1.14.11.27]
kdm2aa (117551559): lysine (K)-specific demethylase 2Aa isoform X1 [K10276; EC 1.14.11.27]
kdm2ab (117555872): LOW QUALITY PROTEIN: lysine-specific demethylase 2A [K10276; EC 1.14.11.27]
kdm2bb (117558156): lysine-specific demethylase 2B isoform X1 [K10276; EC 1.14.11.27]
117539088: E3 ubiquitin-protein ligase RING2-A-like isoform X1 [K10695; EC 2.3.2.27]
rnf2 (117539999): E3 ubiquitin-protein ligase RING2 isoform X1 [K10695; EC 2.3.2.27]
117550112: histone-binding protein RBBP4 [K10752]
117554630: histone-binding protein RBBP4 [K10752]
rbbp4 (117558700): histone-binding protein RBBP4 isoform X1 [K10752]
ezh2 (117539161): [histone H3]-lysine27 N-trimethyltransferase EZH2 [K11430; EC 2.1.1.356]
cbx4 (117548615): E3 SUMO-protein ligase CBX4 [K11452; EC 2.3.2.-]
117562541: E3 SUMO-protein ligase CBX4-like [K11452; EC 2.3.2.-]
cbx7a (117534911): chromobox protein 7 [K11454]
cbx7b (117536240): chromobox protein 7 [K11454]
cbx8a (117548616): chromobox protein 8 [K11455]
cbx8b (117562508): chromobox protein 8 [K11455]
phc1 (117543291): polyhomeotic-like protein 1 [K11456]
117545357: polyhomeotic-like protein 1 [K11456]
117539549: polyhomeotic-like protein 2 [K11457]
phc3b (117539154): polyhomeotic-like protein 3 [K11458]
phc3a (117541325): polyhomeotic-like protein 3 [K11458]
bmi1a (117535357): polycomb group RING finger protein 4 [K11459]
117562524: polycomb group RING finger protein 2 [K11460]
117557717: polycomb protein SCMH1 [K11461]
eed (117537044): polycomb protein EED [K11462]
suz12b (117537957): polycomb protein SUZ12 [K11463]
117539851: polycomb protein SUZ12 [K11463]
scml2 (117549411): sex comb on midleg-like protein 2 [K11465]
phf1 (117543233): PHD finger protein 1 isoform X1 [K11467]
117535455: RING1 and YY1-binding protein [K11469]
pcgf6 (117551990): polycomb group RING finger protein 6 [K11470]
117552028: polycomb group RING finger protein 6 [K11470]
asxl1 (117535484): additional sex combs-like protein [K11471]
asxl2 (117558893): additional sex combs-like protein [K11471]
jarid2b (117536170): protein Jumonji [K11478]
117541070: aurora kinase B-like [K11479; EC 2.7.11.1]
117541075: aurora kinase B-like [K11479; EC 2.7.11.1]
mtf2 (117545546): metal-response element-binding transcription factor 2 [K11485]
117533615: LOW QUALITY PROTEIN: PHD finger protein 19-like [K11486]
pcgf1 (117535100): polycomb group RING finger protein 1 [K11487]
117540271: polycomb group RING finger protein 3 [K11488]
117563193: polycomb group RING finger protein 5 [K11489]
117553844: chromobox protein homolog 3-like [K11586]
117563063: chromobox protein homolog 3-like isoform X1 [K11586]
117545016: LOW QUALITY PROTEIN: DDB1- and CUL4-associated factor 7-like [K11805]
dcaf7 (117548307): DDB1- and CUL4-associated factor 7 [K11805]
usp7 (117535944): ubiquitin carboxyl-terminal hydrolase 7 isoform X1 [K11838; EC 3.4.19.12]
usp16 (117540471): ubiquitin carboxyl-terminal hydrolase 16 isoform X1 [K11844; EC 3.4.19.12]
usp45 (117554775): LOW QUALITY PROTEIN: ubiquitin carboxyl-terminal hydrolase 45 [K11844; EC 3.4.19.12]
tex10 (117553983): pre-rRNA-processing protein IPI1 [K14827]
wdr5 (117554900): COMPASS component SWD3 [K14963]
hcfc1a (117543725): host cell factor 1a [K14966]
ezh1 (117548328): [histone H3]-lysine27 N-trimethyltransferase EZH1 [K17451; EC 2.1.1.356]
117538955: zinc finger protein AEBP2-like isoform X1 [K17452]
117549761: zinc finger protein aebp2-like isoform X1 [K17452]
auts2a (117538432): autism susceptibility gene 2 protein [K23214]
bcor (117544475): bcl-6 corepressor [K23215]
117539322: methyl-CpG-binding domain protein 5 [K23219]
mgaa (117540664): MAX gene-associated protein [K23399]
magl (117554282): MAX gene-associated protein [K23399]
bcorl1 (117543482): BCL-6 corepressor-like protein 1 [K26199]
fbrs (117547091): fibrosin-1 [K26253]
117560043: fibrosin-1-like protein [K26254]
lcor (117533384): ligand-dependent corepressor [K26260]
sfmbt1 (117543786): scm-like with four MBT domains protein [K26269]
sfmbt2 (117552515): scm-like with four MBT domains protein [K26269]
mbd6 (117541952): methyl-CpG-binding domain protein 6 [K26585]
